A KEGG organism pathway
Organism: Corynebacterium wankanglinii (Prokaryotes > Bacteria > Actinomycetota > Corynebacterium)
Derived from the reference map by orthology, which does not show that the pathway is active here.

## Reaction sequence 1 (genes listed for only part of it)
1. Chorismate <=> Isochorismate (R01717, EC 5.4.4.2). Catalysed by isochorismate synthase: IA203_05760.
2. Isochorismate => 2-Succinyl-5-enolpyruvyl-6-hydroxy-3-cyclohexene-1-carboxylate. Isochorismate + 2-Oxoglutarate <=> 2-Succinyl-5-enolpyruvyl-6-hydroxy-3-cyclohexene-1-carboxylate + CO2 (R08165, EC 2.2.1.9). Catalysed by 2-succinyl-5-enolpyruvyl-6-hydroxy-3-cyclohexene-1-carboxylate synthase: IA203_02145.
3. 2-Succinyl-5-enolpyruvyl-6-hydroxy-3-cyclohexene-1-carboxylate => (1R,6R)-6-Hydroxy-2-succinylcyclohexa-2,4-diene-1-carboxylate. Reaction R08166. No gene is listed for this step.
4. (1R,6R)-6-Hydroxy-2-succinylcyclohexa-2,4-diene-1-carboxylate => 2-Succinylbenzoate. 2-Succinylbenzoate + H2O <=> (1R,6R)-6-Hydroxy-2-succinylcyclohexa-2,4-diene-1-carboxylate (R04031, EC 4.2.1.113). Catalysed by o-succinylbenzoate synthase: IA203_02130.
5. 2-Succinylbenzoate => 2-Succinylbenzoyl-CoA. ATP + 2-Succinylbenzoate + CoA <=> AMP + Diphosphate + 2-Succinylbenzoyl-CoA (R04030, EC 6.2.1.26). Catalysed by o-succinylbenzoate---CoA ligase: IA203_02055, IA203_02065.
6. 2-Succinylbenzoyl-CoA <=> 1,4-Dihydroxy-2-naphthoyl-CoA. 2-Succinylbenzoyl-CoA <=> 1,4-Dihydroxy-2-naphthoyl-CoA + H2O (R07263, EC 4.1.3.36). Catalysed by naphthoate synthase: IA203_02110.
7. 1,4-Dihydroxy-2-naphthoyl-CoA => 1,4-Dihydroxy-2-naphthoate. Reaction R07262. No gene is listed for this step.
8. 1,4-Dihydroxy-2-naphthoate + all-trans-Polyprenyl diphosphate => Demethylmenaquinol. all-trans-Polyprenyl diphosphate + 1,4-Dihydroxy-2-naphthoate <=> Demethylmenaquinol + Diphosphate + CO2 (R10757, EC 2.5.1.74). Catalysed by 1,4-dihydroxy-2-naphthoate polyprenyltransferase: IA203_01995.
9. Demethylmenaquinol => Menaquinol. Demethylmenaquinol + S-Adenosyl-L-methionine <=> Menaquinol + S-Adenosyl-L-homocysteine (R09736, EC 2.1.1.163). Catalysed by demethylmenaquinone methyltransferase / 2-methoxy-6-polyprenyl-1,4-benzoquinol methylase: IA203_02190.

## Further reactions
  2-Methoxy-6-all-trans-polyprenyl-1,4-benzoquinol => 5-Methoxy-2-methyl-3-(all-trans-polyprenyl)benzene-1,4-diol. S-Adenosyl-L-methionine + 2-Methoxy-6-all-trans-polyprenyl-1,4-benzoquinol <=> S-Adenosyl-L-homocysteine + 5-Methoxy-2-methyl-3-(all-trans-polyprenyl)benzene-1,4-diol (R09737, EC 2.1.1.201). Catalysed by demethylmenaquinone methyltransferase / 2-methoxy-6-polyprenyl-1,4-benzoquinol methylase: IA203_02190.
  2-Polyprenyl-6-methoxy-1,4-benzoquinone + S-Adenosyl-L-methionine <=> 2-Polyprenyl-3-methyl-6-methoxy-1,4-benzoquinone + S-Adenosyl-L-homocysteine (R08774). Catalysed by demethylmenaquinone methyltransferase / 2-methoxy-6-polyprenyl-1,4-benzoquinol methylase: IA203_02190.

Name of this pathway: Ubiquinone and other terpenoid-quinone biosynthesis - Corynebacterium wankanglinii
KEGG pathway cwk00130
Class: Metabolism > Metabolism of cofactors and vitamins

Ubiquinone (UQ), also called coenzyme Q, and plastoquinone (PQ) are electron carriers in oxidative phosphorylation and photosynthesis, respectively. The quinoid nucleus of ubiquinone is derived from the shikimate pathway; 4-hydroxybenzoate is directly formed from chorismate in bacteria, while it can be formed from either chorismate or tyrosine in yeast. The following biosynthesis of terpenoid moiety involves reactions of prenylation, decarboxylation, and three hydroxylations alternating with three methylations. The order of these reactions are somewhat different between bacteria and yeast. Phylloquinone (vitamin K1), menaquinone (vitamin K2), and tocopherol (vitamin E) are fat-soluble vitamins. Phylloquinone is a compound present in all photosynthetic plants serving as a cofactor for photosystem I-mediated electron transport. Menaquinone is an obligatory component of the electron-transfer pathway in bacteria.
